RNA processing > pre-mRNA splicing > U2-type-intron-specific major spliceosome > U1 small nuclear ribonucleoprotein particle (snRNP) > protein factor (U1-70K)
Schrenkiella parvula, MapMan bin assignment (PLAZA 5.0)

Identifier: 16.2.1.1.1
Parent bin: RNA processing > pre-mRNA splicing > U2-type-intron-specific major spliceosome > U1 small nuclear ribonucleoprotein particle (snRNP)

Genes assigned to this bin (2):
- Sp2g29940
- Sp5g11550
